Organism: Leptolyngbya iicbica LK. Proteins placed by automatic annotation (unreviewed entries).

Sub-pathway: L-valine from pyruvate
Step 1 of 4: acetolactate synthase (EC 2.2.1.6). Genes: ilvN (DYY88_10960, A0A4Q7E9G6), ilvB (DYY88_06745, A0A4Q7EM53)
  2 pyruvate + H(+) = (2S)-2-acetolactate + CO2 [RHEA:25249]
Step 2 of 4: ketol-acid reductoisomerase (NADP(+)) (EC 1.1.1.86); ketol-acid reductoisomerase [NAD(P)(+)] (EC 1.1.1.383). Genes: ilvC (DYY88_10800, A0A4Q7E9P8)
  (2R)-2,3-dihydroxy-3-methylbutanoate + NADP(+) = (2S)-2-acetolactate + NADPH + H(+) [RHEA:22068]
  (2R,3R)-2,3-dihydroxy-3-methylpentanoate + NADP(+) = (S)-2-ethyl-2-hydroxy-3-oxobutanoate + NADPH + H(+) [RHEA:13493]
Step 3 of 4: dihydroxy-acid dehydratase (EC 4.2.1.9). Genes: ilvD (DYY88_15710, A0A4Q7E540)
  (2R)-2,3-dihydroxy-3-methylbutanoate = 3-methyl-2-oxobutanoate + H2O [RHEA:24809]
  (2R,3R)-2,3-dihydroxy-3-methylpentanoate = (S)-3-methyl-2-oxopentanoate + H2O [RHEA:27694]
Step 4 of 4: branched-chain-amino-acid transaminase (EC 2.6.1.42). Genes: ilvE (DYY88_18660, A0A4Q7E7S3)
  L-isoleucine + 2-oxoglutarate = (S)-3-methyl-2-oxopentanoate + L-glutamate [RHEA:24801]
  L-valine + 2-oxoglutarate = 3-methyl-2-oxobutanoate + L-glutamate [RHEA:24813]
  L-leucine + 2-oxoglutarate = 4-methyl-2-oxopentanoate + L-glutamate [RHEA:18321]

Pathway: L-valine biosynthesis (amino-acid biosynthesis) in Leptolyngbya iicbica LK.
